LPS lipid A biosynthesis in Frondihabitans australicus

Class: Bacterial outer membrane biogenesis. Proteins placed by automatic annotation (unreviewed entries).

Member: UDP-N-acetylglucosamine diphosphorylase (EC 2.7.7.23); glucosamine-1-phosphate N-acetyltransferase (EC 2.3.1.157). Genes: glmU (C8E83_2170, A0A495IIT7)
  N-acetyl-alpha-D-glucosamine 1-phosphate + UTP + H(+) = UDP-N-acetyl-alpha-D-glucosamine + diphosphate [RHEA:13509]
  alpha-D-glucosamine 1-phosphate + acetyl-CoA = N-acetyl-alpha-D-glucosamine 1-phosphate + CoA + H(+) [RHEA:13725]
